# Phytohormone action > brassinosteroid > perception and signal transduction > protein phosphatase (BSU/BSL)

Organism: Cenchrus purpureus
Source: MapMan bin assignment (PLAZA 5.0)

Genes assigned to this bin (8):
GWHGAORA039433, GWHGAORA004356, GWHGAORA034603, GWHGAORA004578, GWHGAORA014640, GWHGAORA051625, GWHGAORA034581, GWHGAORA018992

Identifier: 11.3.2.2
Parent bin: Phytohormone action > brassinosteroid > perception and signal transduction
